# Inositol phosphate metabolism - Candidatus Endolissoclinum faulkneri L2
KEGG pathway thal00562
Organism: Candidatus Endolissoclinum faulkneri L2 (Prokaryotes > Bacteria > Alphaproteobacteria > Endolissoclinum)
Projected from a reference pathway through KEGG orthologs, so not all of it need apply to this organism.
Class: Metabolism > Carbohydrate metabolism

[Reactions]
- 1D-myo-Inositol 3-phosphate => myo-Inositol. 1D-myo-Inositol 3-phosphate + H2O <=> myo-Inositol + Orthophosphate (R01187, EC 3.1.3.25). Catalysed by myo-inositol-1(or 4)-monophosphatase: suhB (A1OE_959).
- Inositol 1-phosphate => myo-Inositol. Inositol 1-phosphate + H2O <=> myo-Inositol + Orthophosphate (R01185, EC 3.1.3.25). Catalysed by myo-inositol-1(or 4)-monophosphatase: suhB.
- Glycerone phosphate => D-Glyceraldehyde 3-phosphate. D-Glyceraldehyde 3-phosphate <=> Glycerone phosphate (R01015, EC 5.3.1.1). Catalysed by triosephosphate isomerase (TIM): tpiA (A1OE_627).
- myo-Inositol 4-phosphate => myo-Inositol. myo-Inositol 4-phosphate + H2O <=> myo-Inositol + Orthophosphate (R01186, EC 3.1.3.25). Catalysed by myo-inositol-1(or 4)-monophosphatase: suhB.
